Organism: Methylobacterium gnaphalii. Proteins placed by automatic annotation (unreviewed entries).

Sub-pathway: S-methyl-5-thio-alpha-D-ribose 1-phosphate from S-methyl-5'-thioadenosine (phosphorylase route)
Step 1 of 1: S-methyl-5'-thioadenosine phosphorylase (EC 2.4.2.28). Genes: mtnP (MGN01_24070, A0A512JKZ0)
  S-methyl-5'-thioadenosine + phosphate = 5-(methylsulfanyl)-alpha-D-ribose 1-phosphate + adenine [RHEA:11852]

Sub-pathway: L-methionine from S-methyl-5-thio-alpha-D-ribose 1-phosphate
Step 1 of 6: S-methyl-5-thioribose-1-phosphate isomerase (EC 5.3.1.23). Genes: mtnA (MGN01_19940, A0A512JJM5)
  5-(methylsulfanyl)-alpha-D-ribose 1-phosphate = 5-(methylsulfanyl)-D-ribulose 1-phosphate [RHEA:19989]
  5-deoxy-alpha-D-ribose 1-phosphate = 5-deoxy-D-ribulose 1-phosphate [RHEA:61296]

Pathway: L-methionine biosynthesis via salvage pathway (amino-acid biosynthesis) in Methylobacterium gnaphalii.
